MapMan bin: Protein modification > cysteine disulfide formation > apoplast
Species: Schrenkiella parvula
Database: MapMan bin assignment (PLAZA 5.0)
Identifier: 18.12.4
Parent bin: Protein modification > cysteine disulfide formation
Child terms with annotated genes: Protein modification > cysteine disulfide formation > apoplast > atypical quiescin sulfhydryl oxidase (QSOX) (2)

Protein modification > cysteine disulfide formation > apoplast > atypical quiescin sulfhydryl oxidase (QSOX) (2):
Sp1g13410, Sp2g12730
